# Hormone signaling - Crocuta crocuta (spotted hyena)
KEGG pathway ccru04081
Organism: Crocuta crocuta (spotted hyena) (Eukaryotes > Animals > Mammals > Carnivora)
Derived from the reference map by orthology, which does not show that the pathway is active here.
Only part of this genome's gene assignments is listed here.
Class: Environmental Information Processing > Signaling molecules and interaction

Interactions and regulation (reference wiring, genes placed by orthology):
- Key: -> activation, -| inhibition, => induced expression, =| repressed expression, --- binding, -+- dissociation, ..> indirect effect, -/- lost interaction, ... state change.
- TRH -> TRHR/144233619 [TRHR]
- TRHR/144233619 [TRHR] -> GNA11 group (GNA11, GNB1, GNB3, GNB5, GNG3, GNG4, GNG5, GNG7, GNG10, GNG11, GNGT2, 144227671 [GNAQ], 144240989 [GNG5])
- GNA11 group -> PLCB1 group (PLCB1, PLCB4, PLCB3, PLCB2)
- NPPA -> NPR1
- NPR1 -> 3',5'-Cyclic GMP
- 3',5'-Cyclic GMP -> PRKG1/PRKG2
- Urodilatin -> NPR1
- GHRH -> GHRHR
- GHRHR -> GNB1 group (GNB1, GNB3, GNB5, GNG3, GNG4, GNG5, GNG7, GNG10, GNG11, GNGT2, 144243261 [GNAS], 144240989 [GNG5])
- GNB1 group -> ADCY1 group (ADCY1, ADCY2, ADCY3, ADCY4, ADCY5, ADCY6, ADCY7, ADCY8, ADCY9)
- ADCY1 group -> 3',5'-Cyclic AMP
- 3',5'-Cyclic AMP -> PRKACA/PRKACB
- SST -> SSTR2 group (SSTR2, SSTR3, SSTR4, SSTR5)
- SSTR2 group -> GNAI1 group (GNAI1, GNAI3, GNAI2, GNB1, GNB3, GNB5, GNG3, GNG4, GNG5, GNG7, GNG10, GNG11, GNGT2, 144240989 [GNG5])
- GNAI1 group -| ADCY1 group
- GNRHR/144222896 [GNRHR] -> GNA11 group; GNB1 group
- CRHR2 -> GNA11 group; GNAI1 group; GNB1 group
- L-Noradrenaline/L-Adrenaline -> ADRA1A/ADRA1B/ADRA1D; ADRA2A/ADRA2B/ADRA2C; ADRB1
- ADRB1 -> GNB1 group; GNAI1 group
- ADRA2A/ADRA2B/ADRA2C -> GNAI1 group
- ADRA1A/ADRA1B/ADRA1D -> GNA11 group
- PRLH -> PRLHR
- PRLHR -> GNA11 group; GNAI1 group
- HCRTR2 -> GNA11 group; GNB1 group
- HAMP -| SLC40A1
- Dopamine -> DRD1/DRD5; DRD2/DRD3/DRD4; the complex of DRD1 + DRD2
- DRD2/DRD3/DRD4 -> GNAI1 group
- DRD1/DRD5 -> GNB1 group
- DRD1 -> GNA11 group
- DRD1 --- DRD2
- AGTR1 -> GNA11 group
- AGTR2 -> GNAI1 group
- GNAI1 group -> NOS1
- MCHR1/MCHR2 -> GNA11 group; GNAI1 group
- OXTR -> GNA11 group
- AVPR1A/AVPR1B -> GNB1 group
- IGF1/IGF2 -> IGF1R
- IGF1R -> IRS1/IRS4/144227215 [IRS3]
- IRS1/IRS4/144227215 [IRS3] -> PIK3CB group (PIK3CB, PIK3CD, PIK3CA, PIK3R3, PIK3R1, PIK3R2)
- INS -> INSR
- INSR -> IRS1/IRS4/144227215 [IRS3]
- GCG -> GCGR
- GCGR -> GNB1 group; GNA11 group
- PDYN -> OPRD1/OPRK1/OPRM1
- OPRD1/OPRK1/OPRM1 -> GNA11 group; GNAI1 group
- 144244994 [GH] -> GHR
- GHR -> JAK2
- JAK2 -> STAT5A/144243970 [STAT5B]
- beta-Endorphin -> OPRD1/OPRK1/OPRM1
- EPO -> EPOR
- EPOR -> JAK2
- GHSR -> GNB1 group; GNA11 group
- CGA/144238932 [FSHB] -> FSHR
- FSHR -> GNB1 group
- 3',5'-Cyclic AMP -> RAPGEF3/RAPGEF4
- CGA -> LHCGR
- LHCGR -> GNB1 group; GNA11 group
- alpha-Melanotropin/beta-Melanotropin/gamma-Melanotropin -> MC2R/MC4R
- MC2R/MC4R -> GNB1 group; GNAI1 group; GNA11 group
- Corticotropin -> MC2R/MC4R
- CCK -> CCKAR
- CCKAR -> GNA11 group; GNA13 group (GNA13, GNB1, GNB3, GNB5, GNG3, GNG4, GNG5, GNG7, GNG10, GNG11, GNGT2, 144240989 [GNG5])
- GNA13 group -> RHOA
- GIP -> GIPR
- GIPR -> GNB1 group
- GUCY2C -> 3',5'-Cyclic GMP
- PRL -> PRLR
- PRLR -> JAK2
- JAK2 -> STAT3/STAT5A/144243970 [STAT5B]
- Triiodothyronine -> THRB
- VIP -> VIPR1
- VIPR1 -> GNB1 group; GNAI1 group; GNA11 group
- Triiodothyronine -> ITGAV/ITGB3
- ITGAV/ITGB3 -> PLCB1 group; SRC
- Thyroxine -> ITGAV/ITGB3
- MLN -> MLNR
- AMH -> AMHR2
- AMHR2 -> SMAD1/SMAD5
- AMHR2 --- BMPR1A/BMPR1B
- SMAD1/SMAD5 -> SMAD4
- Estradiol-17beta -> ESR1/ESR2
- ESR1/ESR2 -> SRC
- SRC -> PIK3CB group
- PTH1R -> GNA11 group; GNB1 group
- ADIPOQ -> ADIPOR2/ADIPOR1
- ADIPOR2/ADIPOR1 -> APPL1
- APPL1 -> STK11
- LEP -> LEPR
- LEPR -> JAK2
- THPO -> MPL
- MPL -> JAK2

Genes:
- PIK3CB (144225483): phosphatidylinositol-4,5-bisphosphate 3-kinase catalytic subunit alpha/beta/delta [K00922; EC 2.7.1.153]
- PIK3CD (144231399): phosphatidylinositol-4,5-bisphosphate 3-kinase catalytic subunit alpha/beta/delta [K00922; EC 2.7.1.153]
- PIK3CA (144236923): phosphatidylinositol-4,5-bisphosphate 3-kinase catalytic subunit alpha/beta/delta [K00922; EC 2.7.1.153]
- DIO1 (144244450): type I thyroxine 5'-deiodinase [K01562; EC 1.21.99.4]
- PIK3R3 (144221580): phosphoinositide-3-kinase regulatory subunit alpha/beta/delta [K02649]
- PIK3R1 (144239466): phosphoinositide-3-kinase regulatory subunit alpha/beta/delta [K02649]
- PIK3R2 (144242202): phosphoinositide-3-kinase regulatory subunit alpha/beta/delta [K02649]
- ADRA1A (144244800): adrenergic receptor alpha-1A [K04135]
- ADRA1B (144245389): adrenergic receptor alpha-1B [K04136]
- ADRA1D (144233937): adrenergic receptor alpha-1D [K04137]
- ADRA2A (144230227): adrenergic receptor alpha-2A [K04138]
- ADRA2B (144239406): adrenergic receptor alpha-2B [K04139]
- ADRA2C (144220216): adrenergic receptor alpha-2C [K04140]
- ADRB1 (144244270): adrenergic receptor beta-1 [K04141]
- DRD1 (144225973): dopamine receptor D1 [K04144]
- DRD2 (144245115): dopamine receptor D2 [K04145]
- DRD3 (144238076): dopamine receptor D3 [K04146]
- DRD4 (144239366): dopamine receptor D4 [K04147]
- AGTR1 (144233058): angiotensin II receptor type 1 [K04166]
- AGTR2 (144240776): angiotensin II receptor type 2 [K04167]
- CCKAR (144241908): cholecystokinin A receptor [K04194]
- MC2R (144243177): melanocortin 2 receptor [K04200]
- MC4R (144242688): melanocortin 4 receptor [K04202]
- OPRD1 (144241072): delta-type opioid receptor [K04213]
- OPRK1 (144232238): kappa-type opioid receptor [K04214]
- OPRM1 (144224212): mu-type opioid receptor [K04215]
- SSTR2 (144225442): somatostatin receptor 2 [K04218]
- SSTR3 (144229872): somatostatin receptor 3 [K04219]
- SSTR4 (144216204): somatostatin receptor 4 [K04220]
- SSTR5 (144230462): somatostatin receptor 5 [K04221]
- AVPR1A (144243684): arginine vasopressin receptor 1A [K04226]
- AVPR1B (144238319): arginine vasopressin receptor 1B [K04227]
- OXTR (144221128): oxytocin receptor [K04229]
- HCRTR2 (144235537): hypocretin (orexin) receptor 2 [K04239]
- FSHR (144219271): follicle stimulating hormone receptor [K04247]
- LHCGR (144219246): lutropin-choriogonadotropic hormone receptor [K04248]
- GNRHR (144220620): gonadotropin-releasing hormone receptor [K04280]
- 144222896: gonadotropin-releasing hormone receptor [K04280]
- 144233619: thyrotropin-releasing hormone receptor [K04282]
- TRHR (144238990): thyrotropin-releasing hormone receptor [K04282]
- GHSR (144231220): growth hormone secretagogue receptor [K04284]
- PRLHR (144244292): prolactin releasing hormone receptor [K04314]
- MCHR1 (144226444): melanin-concentrating hormone receptor 1 [K04320]
- PRKACA (144232647): protein kinase A [K04345; EC 2.7.11.11]
- PRKACB (144237388): protein kinase A [K04345; EC 2.7.11.11]
- RAPGEF4 (144220771): Rap guanine nucleotide exchange factor 4 [K04351]
- JAK2 (144227715): Janus kinase 2 [K04447; EC 2.7.10.2]
- SMAD4 (144242617): mothers against decapentaplegic homolog 4 [K04501]
- RHOA (144242152): Ras homolog gene family, member A [K04513]
- INS (144223279): insulin [K04526]
- INSR (144216372): insulin receptor [K04527; EC 2.7.10.1]
- GNB1 (144231433): guanine nucleotide-binding protein G(I)/G(S)/G(T) subunit beta-1 [K04536]
- GNB5 (144231827): guanine nucleotide-binding protein subunit beta-5 [K04539]
- GNG3 (144227889): guanine nucleotide-binding protein G(I)/G(S)/G(O) subunit gamma-3 [K04540]
- GNG4 (144221256): guanine nucleotide-binding protein G(I)/G(S)/G(O) subunit gamma-4 [K04541]
- GNG5 (144237445): guanine nucleotide-binding protein G(I)/G(S)/G(O) subunit gamma-5 [K04542]
- 144240989: guanine nucleotide-binding protein G(I)/G(S)/G(O) subunit gamma-5 [K04542]
- GNG7 (144228686): guanine nucleotide-binding protein G(I)/G(S)/G(O) subunit gamma-7 [K04543]
- GNG10 (144236235): guanine nucleotide-binding protein G(I)/G(S)/G(O) subunit gamma-10 [K04545]
- GNG11 (144232504): guanine nucleotide-binding protein G(I)/G(S)/G(O) subunit gamma-11 [K04546]
- GNGT2 (144242084): guanine nucleotide-binding protein G(I)/G(S)/G(O) subunit gamma-T2 [K04549]
- CRHR2 (144240993): corticotropin releasing hormone receptor 2 [K04579]
- GIPR (144217742): gastric inhibitory polypeptide receptor [K04580]
- GCGR (144225329): glucagon receptor [K04583]
- GHRHR (144240991): growth hormone releasing hormone receptor [K04584]
- PTH1R (144242397): parathyroid hormone receptor 1 [K04585]
- VIPR1 (144223011): vasoactive intestinal peptide receptor 1 [K04589]
- GNAI1 (144218587): guanine nucleotide-binding protein G(i) subunit alpha [K04630]
- GNAI3 (144232748): guanine nucleotide-binding protein G(i) subunit alpha [K04630]
- GNAI2 (144242191): guanine nucleotide-binding protein G(i) subunit alpha [K04630]
- 144243261: neuroendocrine secretory protein 55-like [K04632]
- 144227671: guanine nucleotide-binding protein G(q) subunit alpha [K04634]
- GNA11 (144218920): guanine nucleotide-binding protein subunit alpha-11 [K04635]
- GNA13 (144244965): guanine nucleotide-binding protein subunit alpha-13 [K04639]
- AMH (144228725): anti-mullerian hormone [K04665]
- AMHR2 (144222805): anti-mullerian hormone receptor type-2 [K04672; EC 2.7.11.30]
- BMPR1A (144217003): bone morphogenetic protein receptor type-1A [K04673; EC 2.7.11.30]
- SMAD1 (144224835): mothers against decapentaplegic homolog 1 [K04676]
- STAT3 (144244005): signal transducer and activator of transcription 3 [K04692]
- MCHR2 (144236517): melanin-concentrating hormone receptor 2 [K05054]
- LEPR (144241695): leptin receptor [K05062]
- EPOR (144234676): erythropoietin receptor [K05079]
- GHR (144231031): growth hormone receptor [K05080]
- PRLR (144224694): prolactin receptor [K05081]
- MPL (144221615): thrombopoietin receptor [K05082]
- IGF1R (144230199): insulin-like growth factor 1 receptor [K05087; EC 2.7.10.1]
- CCK (144223698): cholecystokinin [K05226]
- POMC (144239950): proopiomelanocortin [K05228]
- SST (144223730): somatostatin [K05237]
- 144238932: follitropin subunit beta [K05250]
- TSHB (144234594): thyrotropin subunit beta [K05251]
- TRH (144221184): thyrotropin-releasing hormone [K05253]
- GIP (144242106): gastric inhibitory polypeptide [K05258]
- GCG (144229025): glucagon [K05259]
- GHRH (144243753): growth hormone-releasing hormone [K05260]
- VIP (144241493): vasoactive intestinal peptide [K05264]
- MLN (144224016): motilin [K05265]
- MLNR (144222119): motilin receptor [K05266]
- PRLH (144226903): prolactin-releasing peptide [K05269]
- LEP (144237085): leptin [K05424]
- EPO (144227053): erythropoietin [K05437]
- 144244994: growth hormone [K05438]
- PRL (144235972): prolactin [K05439]
- IGF1 (144238373): insulin-like growth factor 1 [K05459]
- SRC (144243709): tyrosine-protein kinase Src [K05704; EC 2.7.10.2]
- DRD5 (144220356): dopamine receptor D5 [K05840]
- PLCB1 (144219189): phosphatidylinositol phospholipase C, beta [K05858; EC 3.1.4.11]
- PLCB4 (144219198): phosphatidylinositol phospholipase C, beta [K05858; EC 3.1.4.11]
- PLCB3 (144227830): phosphatidylinositol phospholipase C, beta [K05858; EC 3.1.4.11]
- PLCB2 (144231817): phosphatidylinositol phospholipase C, beta [K05858; EC 3.1.4.11]
- ITGAV (144244919): integrin alpha V [K06487]
- ITGB3 (144244960): integrin beta 3 [K06493]
- THPO (144223622): thrombopoietin [K06854]
- ADIPOQ (144223733): adiponectin [K07296]
- ADIPOR2 (144227548): adiponectin receptor [K07297]
- ADIPOR1 (144238195): adiponectin receptor [K07297]
- STK11 (144228751): serine/threonine-protein kinase 11 [K07298; EC 2.7.11.1]
- PRKG1 (144224306): cGMP-dependent protein kinase 1 [K07376; EC 2.7.11.12]
- GNB3 (144227472): guanine nucleotide-binding protein G(I)/G(S)/G(T) subunit beta-3 [K07825]
- RAPGEF3 (144222701): Rap guanine nucleotide exchange factor 3 [K08014]
- ADCY1 (144232996): adenylate cyclase 1 [K08041; EC 4.6.1.1]
- ADCY2 (144219446): adenylate cyclase 2 [K08042; EC 4.6.1.1]
- ADCY3 (144239861): adenylate cyclase 3 [K08043; EC 4.6.1.1]
- ADCY4 (144236771): adenylate cyclase 4 [K08044; EC 4.6.1.1]
- ADCY5 (144234334): adenylate cyclase 5 [K08045; EC 4.6.1.1]
- ADCY6 (144222713): adenylate cyclase 6 [K08046; EC 4.6.1.1]
- ADCY7 (144220895): adenylate cyclase 7 [K08047; EC 4.6.1.1]
- ADCY8 (144219891): adenylate cyclase 8 [K08048; EC 4.6.1.1]
- ADCY9 (144230301): adenylate cyclase 9 [K08049; EC 4.6.1.1]
- SLC16A10 (144244684): MFS transporter, MCT family, solute carrier family 16 (monocarboxylic acid transporters), member 10 [K08187]
- THRB (144228810): thyroid hormone receptor beta [K08362]
- CGA (144220181): glycoprotein hormones alpha chain [K08522]
- ESR1 (144241441): estrogen receptor alpha [K08550]
- ESR2 (144234059): estrogen receptor beta [K08551]
- APPL1 (144241938): DCC-interacting protein 13 alpha [K08733]
- SLCO1C1 (144237488): solute carrier organic anion transporter family, member 1C [K08747]
- STAT5A (144243969): signal transducer and activator of transcription 5A [K11223]
- 144243970: signal transducer and activator of transcription 5B [K11224]
- GUCY2C (144225265): heat-stable enterotoxin receptor [K12320; EC 4.6.1.2]
- NPR1 (144231547): atrial natriuretic peptide receptor 1 [K12323; EC 4.6.1.2]
- NPPA (144231325): natriuretic peptide A [K12334]
- NPPC (144227407): natriuretic peptide C [K12336]
- NOS1 (144233198): nitric-oxide synthase, brain [K13240; EC 1.14.13.39]
- BMPR1B (144230121): bone morphogenetic protein receptor type-1B [K13578; EC 2.7.11.30]
- IGF2 (144223195): insulin-like growth factor 2 [K13769]
- SLC40A1 (144244870): solute carrier family 40 (iron-regulated transporter), member 1 [K14685]
- HEPHL1 (144245185): hephaestin [K14735; EC 1.16.3.1]
- HEPH (144245329): hephaestin [K14735; EC 1.16.3.1]
- PDYN (144233857): proenkephalin B (prodynorphin) [K15840]
- IRS1 (144218611): insulin receptor substrate 1 [K16172]
- SMAD5 (144235212): mothers against decapentaplegic homolog 5 [K16790]
- 144227215: insulin receptor substrate 3 [K17445]
- IRS4 (144239537): insulin receptor substrate 4 [K17446]
- PRKG2 (144240432): cGMP-dependent protein kinase 2 [K19477; EC 2.7.11.12]
- HAMP (144239679): hepcidin [K23106]
